Organism: Colletotrichum asianum. Proteins placed by automatic annotation (unreviewed entries).

Sub-pathway: 5-aminolevulinate from glycine
Step 1 of 1: 5-aminolevulinate synthase (EC 2.3.1.37). Genes: GQ607_005196 (A0A8H3ZU95)
  succinyl-CoA + glycine + H(+) = 5-aminolevulinate + CO2 + CoA [RHEA:12921]

Sub-pathway: coproporphyrinogen-III from 5-aminolevulinate
Step 1 of 4: porphobilinogen synthase (EC 4.2.1.24). Genes: GQ607_003656 (A0A8H3ZRD9)
  2 5-aminolevulinate = porphobilinogen + 2 H2O + H(+) [RHEA:24064]
Step 2 of 4: hydroxymethylbilane synthase (EC 2.5.1.61). Genes: GQ607_006642 (A0A8H3WFN6)
  4 porphobilinogen + H2O = hydroxymethylbilane + 4 NH4(+) [RHEA:13185]
Step 4 of 4: uroporphyrinogen decarboxylase (EC 4.1.1.37). Genes: GQ607_012945 (A0A8H3W288)
  uroporphyrinogen III + 4 H(+) = coproporphyrinogen III + 4 CO2 [RHEA:19865]
  uroporphyrinogen I + 4 H(+) = coproporphyrinogen I + 4 CO2 [RHEA:31239]

Sub-pathway: protoporphyrin-IX from protoporphyrinogen-IX
Step 1 of 1: protoporphyrinogen oxidase (EC 1.3.3.4). Genes: GQ607_000191 (A0A8H3WTC3)
  protoporphyrinogen IX + 3 O2 = protoporphyrin IX + 3 H2O2 [RHEA:25576]

Not placed at a step:
Other members. Genes: GQ607_016541 (A0A8H3VZ97), GQ607_004608 (A0A8H3WPI2), GQ607_003106 (A0A8H3WS02)

Pathway: protoporphyrin-IX biosynthesis (porphyrin-containing compound metabolism) in Colletotrichum asianum.
